Streptomycin biosynthesis in Frankia sp. (strain EAN1pec)
Subsystem of Path2Models BMID000000140588, a genome-scale metabolic model of Frankia sp. (strain EAN1pec). It holds 19 reactions and 25 genes.
The model assigns no subsystems; reactions are grouped by the KEGG pathway of their KEGG reaction, so a group may be only a fragment of its pathway. Arrows are two-way because the pipeline did not curate directions.

reaction | equation | compartment | EC | gene rule | PMID
ATP:D-glucose 6-phosphotransferase | H(+) + beta-D-glucose 6-phosphate(2-) + ADP <=> ATP + D-glucopyranose | intracellular | 2.7.1.1, 2.7.1.2 | Franean1_1825 | -
1D-myo-inositol-3-phosphate lyase (isomerizing) | beta-D-glucose 6-phosphate(2-) <=> 1D-myo-inositol 3-phosphate(2-) | intracellular | 5.5.1.4 | Franean1_7318 or MetaCyc_GHPI_7354_MONOMER | -
1D-myo-Inositol 3-phosphate phosphohydrolase | H2O + 1D-myo-inositol 3-phosphate(2-) <=> myo-inositol + phosphate | intracellular | 3.1.3.25 | Franean1_5201 or MetaCyc_GHPI_4241_MONOMER or MetaCyc_GHPI_5190_MONOMER or MetaCyc_GHPI_6425_MONOMER or MetaCyc_GHPI_7017_MONOMER | -
dTDP-6-deoxy-L-talose:NADP+ 4-oxidoreductase | H(+) + dTDP-4-dehydro-6-deoxy-L-mannose(2-) + NADPH <=> NADP(+) + dTDP-6-deoxy-beta-L-mannose | intracellular | 1.1.1.133, 1.1.1.134 | Franean1_5203 or Franean1_5899 or MetaCyc_GHPI_4042_MONOMER or MetaCyc_GHPI_5223_MONOMER or MetaCyc_GHPI_5926_MONOMER | -
R05516 | dTDP-6-deoxy-beta-L-mannose <=> dTDP-L-dihydrostreptose(2-) | intracellular | - | - | -
dTDP-L-dihydrostreptose:streptidine-6-phosphate dihydrostreptosyltransferase | H(+) + dTDP + O-(1->4)-alpha-L-dihydrostreptosylstreptidine 6-phosphate zwitterion <=> streptidine 6-phosphate + dTDP-L-dihydrostreptose(2-) | intracellular | 2.4.2.27 | - | -
R05547 | 1D-3-amino-1-guanidino-1,3-dideoxy-scyllo-inositol 6-phosphate + L-argininium(1+) <=> L-ornithinium(1+) + streptidine 6-phosphate | intracellular | - | - | -
L-Arginine:1-amino-1-deoxy-scyllo-inositol-4-phosphate amindinotransferase | L-ornithinium(1+) + 1-guanidino-1-deoxy-scyllo-inositol 4-phosphate(1-) <=> 1-ammonio-1-deoxy-scyllo-inositol 4-phosphate(1-) + L-argininium(1+) | intracellular | 2.1.4.2 | - | -
ATP:1-amino-1-deoxy-scyllo-inositol 4-phosphotransferase | H(+) + 1-ammonio-1-deoxy-scyllo-inositol 4-phosphate(1-) + ADP <=> 1-ammonio-1-deoxy-scyllo-inositol + ATP | intracellular | 2.7.1.65 | - | -
dTDP-4-dehydro-6-deoxy-D-glucose 3,5-epimerase | dTDP-4-dehydro-6-deoxy-L-mannose(2-) <=> dTDP-4-dehydro-6-deoxy-alpha-D-glucose | intracellular | 5.1.3.13 | Franean1_0761 or Franean1_0789 or Franean1_0979 or MetaCyc_GHPI_800_MONOMER or MetaCyc_GHPI_992_MONOMER | -
dTDPglucose 4,6-hydro-lyase | H2O + dTDP-4-dehydro-6-deoxy-alpha-D-glucose <=> dTDP-alpha-D-glucose | intracellular | 4.2.1.46 | Franean1_1674 or Franean1_2097 or Franean1_6288 or MetaCyc_GHPI_2118_MONOMER | -
dTTP:alpha-D-glucose-1-phosphate thymidylyltransferase | H(+) + diphosphate(3-) + dTDP-alpha-D-glucose <=> H(+) + dTTP(3-) + alpha-D-glucose 1-phosphate(2-) | intracellular | 2.7.7.24, 2.7.7.33 | Franean1_5901 or MetaCyc_GHPI_5928_MONOMER | -
alpha-D-Glucose 1-phosphate 1,6-phosphomutase | beta-D-glucose 6-phosphate(2-) <=> alpha-D-glucose 1-phosphate(2-) | intracellular | 5.4.2.2, 5.4.2.5 | Franean1_5250 | -
ATP:1D-1-guanidino-3-amino-1,3-dideoxy-scyllo-inositol 6-phosphotransferase | H(+) + 1D-3-amino-1-guanidino-1,3-dideoxy-scyllo-inositol 6-phosphate + ADP <=> ATP + 1D-3-ammmonio-1-guanidiniumyl-1,3-dideoxy-scyllo-inositol(2+) | intracellular | 2.7.1.- | - | -
1D-1-Guanidino-3-amino-1,3-dideoxy-scyllo-inositol:pyruvate aminotransferase | pyruvate + 1D-3-ammmonio-1-guanidiniumyl-1,3-dideoxy-scyllo-inositol(2+) <=> L-alanine zwitterion + 1D-1-guanidiniumyl-1-deoxy-3-dehydro-scyllo-inositol(1+) | intracellular | 2.6.1.56 | - | -
R08843 | 2 H(+) + 1D-1-guanidiniumyl-1-deoxy-3-dehydro-scyllo-inositol(1+) <=> 1-guanidiniumyl-1-deoxy-scyllo-inositol(1+) | intracellular | - | - | -
1-Guanidino-1-deoxy-scyllo-inositol-4-phosphate 4-phosphohydrolase | H2O + 1-guanidino-1-deoxy-scyllo-inositol 4-phosphate(1-) <=> 1-guanidiniumyl-1-deoxy-scyllo-inositol(1+) + phosphate | intracellular | 3.1.3.40 | - | -
ATP:streptomycin 6-phosphotransferase | H(+) + streptomycin 6-phosphate(1+) + ADP <=> streptomycin(3+) + ATP | intracellular | 2.7.1.72 | - | -
Streptomycin-6-phosphate phosphohydrolase | H2O + streptomycin 6-phosphate(1+) <=> streptomycin(3+) + phosphate | intracellular | 3.1.3.39 | - | -

Genes: Franean1_1825, Franean1_5201, MetaCyc_GHPI_4241_MONOMER, MetaCyc_GHPI_5190_MONOMER, MetaCyc_GHPI_6425_MONOMER, MetaCyc_GHPI_7017_MONOMER, Franean1_7318, MetaCyc_GHPI_7354_MONOMER, Franean1_5203, Franean1_5899, MetaCyc_GHPI_4042_MONOMER, MetaCyc_GHPI_5223_MONOMER, MetaCyc_GHPI_5926_MONOMER, Franean1_0761, Franean1_0789, Franean1_0979, MetaCyc_GHPI_800_MONOMER, MetaCyc_GHPI_992_MONOMER, Franean1_1674, Franean1_2097, Franean1_6288, MetaCyc_GHPI_2118_MONOMER, Franean1_5901, MetaCyc_GHPI_5928_MONOMER, Franean1_5250